One subsystem of AGORA2 Aeromicrobium massiliense JC14, a genome-scale metabolic model of Aeromicrobium massiliense JC14, version 2.01: 6 reactions and 9 genes.

1. Acetyl Coenzyme A C-Acetyltransferase, EC 2.3.1.9
   2 Acetyl-CoA <-> Acetoacetyl-CoA + Coenzyme A  (cytosol)
   Genes: (HGAM_RS07625 or HGAM_RS11215 or HGAM_RS09500 or HGAM_RS13370 or HGAM_RS02860) or (HGAM_RS11215 or HGAM_RS07625 or HGAM_RS02860 or HGAM_RS13370 or HGAM_RS09500)

2. anthranilate phosphoribosyltransferase, EC 2.4.2.18
   anthranilate + 5-Phospho-alpha-D-ribose 1-diphosphate -> Diphosphate + N-(5-Phospho-D-ribosyl)anthranilate  (cytosol)
   Genes: HGAM_RS15165

3. indole-3-glycerol-phosphate synthase, EC 4.1.1.48
   1-(2-Carboxyphenylamino)-1-deoxy-D-ribulose 5-phosphate + proton -> C-(3-Indolyl)-glycerol 3-phosphate + Carbon dioxide + Water  (cytosol)
   Genes: HGAM_RS15570

4. tryptophan synthase (indoleglycerol phosphate), EC 4.2.1.20
   C-(3-Indolyl)-glycerol 3-phosphate + L-serine -> Glyceraldehyde 3-phosphate + Water + L-tryptophan  (cytosol)
   Genes: HGAM_RS15580 and HGAM_RS15575

5. (1S,2R)-1-C-(indol-3-yl)glycerol 3-phosphate, EC 4.2.1.20
   C-(3-Indolyl)-glycerol 3-phosphate <-> Glyceraldehyde 3-phosphate + Indole  (cytosol)
   Genes: HGAM_RS15580 and HGAM_RS15575

6. tryptophan synthase (indole), EC 4.2.1.122, 4.2.1.20
   Indole + L-serine -> Water + L-tryptophan  (cytosol)
   Genes: HGAM_RS15575 and HGAM_RS15580

Genes: HGAM_RS07625, HGAM_RS11215, HGAM_RS09500, HGAM_RS13370, HGAM_RS02860, HGAM_RS15165, HGAM_RS15570, HGAM_RS15580, HGAM_RS15575

Subsystem: Tryptophan metabolism